Organism: Trifolium pratense
Source: PlantRegMap
Method: promoter motif matches that lie in conserved elements or pass the FunTFBS conservation filter

Targets with a functional binding site (FunTFBS) (85):
Tp57577_TGAC_v2_gene4608 Tp57577_TGAC_v2_gene19782 Tp57577_TGAC_v2_gene37953 Tp57577_TGAC_v2_gene2089 Tp57577_TGAC_v2_gene5612 Tp57577_TGAC_v2_gene5556 Tp57577_TGAC_v2_gene15802 Tp57577_TGAC_v2_gene33867 Tp57577_TGAC_v2_gene19062 Tp57577_TGAC_v2_gene1418 Tp57577_TGAC_v2_gene37788 Tp57577_TGAC_v2_gene6550 Tp57577_TGAC_v2_gene37153 Tp57577_TGAC_v2_gene23748 Tp57577_TGAC_v2_gene26629 Tp57577_TGAC_v2_gene37143 Tp57577_TGAC_v2_gene5874 Tp57577_TGAC_v2_gene5800 Tp57577_TGAC_v2_gene14125 Tp57577_TGAC_v2_gene37944 Tp57577_TGAC_v2_gene38742 Tp57577_TGAC_v2_gene32351 Tp57577_TGAC_v2_gene3370 Tp57577_TGAC_v2_gene17574 Tp57577_TGAC_v2_gene36724
Tp57577_TGAC_v2_gene31111 Tp57577_TGAC_v2_gene2755 Tp57577_TGAC_v2_gene19549 Tp57577_TGAC_v2_gene21287 Tp57577_TGAC_v2_gene13694 Tp57577_TGAC_v2_gene4742 Tp57577_TGAC_v2_gene23671 Tp57577_TGAC_v2_gene39101 Tp57577_TGAC_v2_gene10624 Tp57577_TGAC_v2_gene19031 Tp57577_TGAC_v2_gene25089 Tp57577_TGAC_v2_gene2240 Tp57577_TGAC_v2_gene12932 Tp57577_TGAC_v2_gene4786 Tp57577_TGAC_v2_gene29468 Tp57577_TGAC_v2_gene12543 Tp57577_TGAC_v2_gene33370 Tp57577_TGAC_v2_gene35610 Tp57577_TGAC_v2_gene37606 Tp57577_TGAC_v2_gene16464 Tp57577_TGAC_v2_gene25392 Tp57577_TGAC_v2_gene1857 Tp57577_TGAC_v2_gene7513 Tp57577_TGAC_v2_gene36728 Tp57577_TGAC_v2_gene13876
Tp57577_TGAC_v2_gene12366 Tp57577_TGAC_v2_gene24058 Tp57577_TGAC_v2_gene37865 Tp57577_TGAC_v2_gene29748 Tp57577_TGAC_v2_gene14111 Tp57577_TGAC_v2_gene2969 Tp57577_TGAC_v2_gene34646 Tp57577_TGAC_v2_gene11581 Tp57577_TGAC_v2_gene23385 Tp57577_TGAC_v2_gene36983 Tp57577_TGAC_v2_gene9552 Tp57577_TGAC_v2_gene7944 Tp57577_TGAC_v2_gene9932 Tp57577_TGAC_v2_gene32436 Tp57577_TGAC_v2_gene19209 Tp57577_TGAC_v2_gene11728 Tp57577_TGAC_v2_gene29054 Tp57577_TGAC_v2_gene36963 Tp57577_TGAC_v2_gene17683 Tp57577_TGAC_v2_gene1727 Tp57577_TGAC_v2_gene10415 Tp57577_TGAC_v2_gene38427 Tp57577_TGAC_v2_gene1979 Tp57577_TGAC_v2_gene3286 Tp57577_TGAC_v2_gene29842
Tp57577_TGAC_v2_gene23282 Tp57577_TGAC_v2_gene30165 Tp57577_TGAC_v2_gene32335 Tp57577_TGAC_v2_gene11275 Tp57577_TGAC_v2_gene19223 Tp57577_TGAC_v2_gene8404 Tp57577_TGAC_v2_gene26304 Tp57577_TGAC_v2_gene25826 Tp57577_TGAC_v2_gene17204 Tp57577_TGAC_v2_gene37174

Targets with a motif in a conserved element (201):
Tp57577_TGAC_v2_gene10128, Tp57577_TGAC_v2_gene1024, Tp57577_TGAC_v2_gene10330, Tp57577_TGAC_v2_gene10359, Tp57577_TGAC_v2_gene10656, Tp57577_TGAC_v2_gene10682, Tp57577_TGAC_v2_gene10708, Tp57577_TGAC_v2_gene10723, Tp57577_TGAC_v2_gene11267, Tp57577_TGAC_v2_gene11293, Tp57577_TGAC_v2_gene1131, Tp57577_TGAC_v2_gene1136, Tp57577_TGAC_v2_gene11942, Tp57577_TGAC_v2_gene12172, Tp57577_TGAC_v2_gene12681, Tp57577_TGAC_v2_gene1298, Tp57577_TGAC_v2_gene13449, Tp57577_TGAC_v2_gene13479, Tp57577_TGAC_v2_gene13500, Tp57577_TGAC_v2_gene13501, Tp57577_TGAC_v2_gene13698, Tp57577_TGAC_v2_gene13738, Tp57577_TGAC_v2_gene14001, Tp57577_TGAC_v2_gene14051, Tp57577_TGAC_v2_gene14228,
Tp57577_TGAC_v2_gene1446, Tp57577_TGAC_v2_gene14471, Tp57577_TGAC_v2_gene14501, Tp57577_TGAC_v2_gene14681, Tp57577_TGAC_v2_gene14814, Tp57577_TGAC_v2_gene15155, Tp57577_TGAC_v2_gene15335, Tp57577_TGAC_v2_gene1544, Tp57577_TGAC_v2_gene15543, Tp57577_TGAC_v2_gene15619, Tp57577_TGAC_v2_gene15629, Tp57577_TGAC_v2_gene15928, Tp57577_TGAC_v2_gene16196, Tp57577_TGAC_v2_gene16261, Tp57577_TGAC_v2_gene16630, Tp57577_TGAC_v2_gene17210, Tp57577_TGAC_v2_gene17259, Tp57577_TGAC_v2_gene17287, Tp57577_TGAC_v2_gene17397, Tp57577_TGAC_v2_gene17429, Tp57577_TGAC_v2_gene17515, Tp57577_TGAC_v2_gene17809, Tp57577_TGAC_v2_gene17870, Tp57577_TGAC_v2_gene17937, Tp57577_TGAC_v2_gene18132,
Tp57577_TGAC_v2_gene18342, Tp57577_TGAC_v2_gene1855, Tp57577_TGAC_v2_gene18695, Tp57577_TGAC_v2_gene19005, Tp57577_TGAC_v2_gene19589, Tp57577_TGAC_v2_gene19720, Tp57577_TGAC_v2_gene19999, Tp57577_TGAC_v2_gene2026, Tp57577_TGAC_v2_gene2067, Tp57577_TGAC_v2_gene20986, Tp57577_TGAC_v2_gene20987, Tp57577_TGAC_v2_gene21163, Tp57577_TGAC_v2_gene21336, Tp57577_TGAC_v2_gene21357, Tp57577_TGAC_v2_gene21362, Tp57577_TGAC_v2_gene21919, Tp57577_TGAC_v2_gene22093, Tp57577_TGAC_v2_gene2229, Tp57577_TGAC_v2_gene22576, Tp57577_TGAC_v2_gene23320, Tp57577_TGAC_v2_gene23491, Tp57577_TGAC_v2_gene23684, Tp57577_TGAC_v2_gene23918, Tp57577_TGAC_v2_gene24003, Tp57577_TGAC_v2_gene24098,
Tp57577_TGAC_v2_gene24174, Tp57577_TGAC_v2_gene24189, Tp57577_TGAC_v2_gene24380, Tp57577_TGAC_v2_gene2445, Tp57577_TGAC_v2_gene24539, Tp57577_TGAC_v2_gene24755, Tp57577_TGAC_v2_gene24759, Tp57577_TGAC_v2_gene25035, Tp57577_TGAC_v2_gene25224, Tp57577_TGAC_v2_gene25404, Tp57577_TGAC_v2_gene25473, Tp57577_TGAC_v2_gene2551, Tp57577_TGAC_v2_gene25869, Tp57577_TGAC_v2_gene25967, Tp57577_TGAC_v2_gene26161, Tp57577_TGAC_v2_gene26231, Tp57577_TGAC_v2_gene26244, Tp57577_TGAC_v2_gene26295, Tp57577_TGAC_v2_gene26678, Tp57577_TGAC_v2_gene2685, Tp57577_TGAC_v2_gene27249, Tp57577_TGAC_v2_gene27251, Tp57577_TGAC_v2_gene27732, Tp57577_TGAC_v2_gene27754, Tp57577_TGAC_v2_gene28118,
Tp57577_TGAC_v2_gene28155, Tp57577_TGAC_v2_gene28421, Tp57577_TGAC_v2_gene28435, Tp57577_TGAC_v2_gene28535, Tp57577_TGAC_v2_gene28536, Tp57577_TGAC_v2_gene28674, Tp57577_TGAC_v2_gene29065, Tp57577_TGAC_v2_gene29177, Tp57577_TGAC_v2_gene29200, Tp57577_TGAC_v2_gene2935, Tp57577_TGAC_v2_gene29351, Tp57577_TGAC_v2_gene29432, Tp57577_TGAC_v2_gene29541, Tp57577_TGAC_v2_gene2962, Tp57577_TGAC_v2_gene29706, Tp57577_TGAC_v2_gene29764, Tp57577_TGAC_v2_gene29990, Tp57577_TGAC_v2_gene30395, Tp57577_TGAC_v2_gene3042, Tp57577_TGAC_v2_gene30480, Tp57577_TGAC_v2_gene3053, Tp57577_TGAC_v2_gene30608, Tp57577_TGAC_v2_gene30736, Tp57577_TGAC_v2_gene30859, Tp57577_TGAC_v2_gene31181,
Tp57577_TGAC_v2_gene31543, Tp57577_TGAC_v2_gene31759, Tp57577_TGAC_v2_gene32099, Tp57577_TGAC_v2_gene32110, Tp57577_TGAC_v2_gene32210, Tp57577_TGAC_v2_gene32237, Tp57577_TGAC_v2_gene32534, Tp57577_TGAC_v2_gene32625, Tp57577_TGAC_v2_gene32672, Tp57577_TGAC_v2_gene32694, Tp57577_TGAC_v2_gene32848, Tp57577_TGAC_v2_gene33039, Tp57577_TGAC_v2_gene33224, Tp57577_TGAC_v2_gene33615, Tp57577_TGAC_v2_gene3373, Tp57577_TGAC_v2_gene34145, Tp57577_TGAC_v2_gene34732, Tp57577_TGAC_v2_gene35269, Tp57577_TGAC_v2_gene35321, Tp57577_TGAC_v2_gene35381, Tp57577_TGAC_v2_gene35621, Tp57577_TGAC_v2_gene35678, Tp57577_TGAC_v2_gene35685, Tp57577_TGAC_v2_gene35960, Tp57577_TGAC_v2_gene36037,
Tp57577_TGAC_v2_gene36629, Tp57577_TGAC_v2_gene37017, Tp57577_TGAC_v2_gene37166, Tp57577_TGAC_v2_gene37173, Tp57577_TGAC_v2_gene37503, Tp57577_TGAC_v2_gene37647, Tp57577_TGAC_v2_gene38023, Tp57577_TGAC_v2_gene38108, Tp57577_TGAC_v2_gene38109, Tp57577_TGAC_v2_gene38265, Tp57577_TGAC_v2_gene38398, Tp57577_TGAC_v2_gene38544, Tp57577_TGAC_v2_gene38641, Tp57577_TGAC_v2_gene38729, Tp57577_TGAC_v2_gene39567, Tp57577_TGAC_v2_gene4083, Tp57577_TGAC_v2_gene4565, Tp57577_TGAC_v2_gene4672, Tp57577_TGAC_v2_gene4767, Tp57577_TGAC_v2_gene4971, Tp57577_TGAC_v2_gene5323, Tp57577_TGAC_v2_gene5532, Tp57577_TGAC_v2_gene5678, Tp57577_TGAC_v2_gene5772, Tp57577_TGAC_v2_gene5871,
Tp57577_TGAC_v2_gene5900, Tp57577_TGAC_v2_gene6051, Tp57577_TGAC_v2_gene6109, Tp57577_TGAC_v2_gene6133, Tp57577_TGAC_v2_gene6163, Tp57577_TGAC_v2_gene6199, Tp57577_TGAC_v2_gene6290, Tp57577_TGAC_v2_gene6370, Tp57577_TGAC_v2_gene6452, Tp57577_TGAC_v2_gene6603, Tp57577_TGAC_v2_gene6610, Tp57577_TGAC_v2_gene6747, Tp57577_TGAC_v2_gene6823, Tp57577_TGAC_v2_gene6869, Tp57577_TGAC_v2_gene6909, Tp57577_TGAC_v2_gene6923, Tp57577_TGAC_v2_gene7542, Tp57577_TGAC_v2_gene792, Tp57577_TGAC_v2_gene8391, Tp57577_TGAC_v2_gene8627, Tp57577_TGAC_v2_gene8734, Tp57577_TGAC_v2_gene8763, Tp57577_TGAC_v2_gene8906, Tp57577_TGAC_v2_gene9264, Tp57577_TGAC_v2_gene9348,
Tp57577_TGAC_v2_gene9721

Regulon: Tp57577_TGAC_v2_gene25437 targets
